Alanine, aspartate and glutamate metabolism in Kluyveromyces lactis
Subsystem of ecModel_batch_improved (Yeast-Species-GEMs, ec_Kluyveromyces_lactis_GEM), a genome-scale metabolic model of Kluyveromyces lactis. It holds 47 reactions and 25 genes.

- glyoxylate + L-alanine -> L-glycine + pyruvate in the cytoplasm. alanine glyoxylate aminotransferase (EC 2.6.1.44), encoded by Q6CKQ2_KLULA.
- 5'-phosphoribosyl-4-(N-succinocarboxamide)-5-aminoimidazole + 0.00015964 prot_Q6CVC0 -> AICAR + fumarate in the cytoplasm. adenylosuccinate lyase (AICAR) (No1), encoded by Q6CVC0_KLULA.
- fumarate + L-arginine -> (N(omega)-L-arginino)succinic acid in the cytoplasm. argininosuccinate lyase (reversible) (EC 4.3.2.1), encoded by Q6CXG8_KLULA or Q6CXG7_KLULA.
- (N(omega)-L-arginino)succinic acid -> fumarate + L-arginine in the cytoplasm. argininosuccinate lyase (EC 4.3.2.1), encoded by Q6CXG8_KLULA or Q6CXG7_KLULA.
- AMP + fumarate + 0.00015964 prot_Q6CVC0 -> adenylo-succinate in the cytoplasm. adenylosuccinate lyase (reversible) (No1), encoded by Q6CVC0_KLULA.
- adenylo-succinate + 0.00015964 prot_Q6CVC0 -> AMP + fumarate in the cytoplasm. adenylosuccinate lyase (No1), encoded by Q6CVC0_KLULA.
- (N(omega)-L-arginino)succinic acid + AMP + diphosphate + H+ -> ATP + L-aspartate + L-citrulline in the cytoplasm. argininosuccinate synthase (reversible) (EC 6.3.4.5), encoded by Q6CUL2_KLULA.
- ATP + L-aspartate + L-citrulline -> (N(omega)-L-arginino)succinic acid + AMP + diphosphate + H+ in the cytoplasm. argininosuccinate synthase (EC 6.3.4.5), encoded by Q6CUL2_KLULA.
- ATP + H2O + L-aspartate + L-glutamine -> AMP + diphosphate + H+ + L-asparagine + L-glutamate in the cytoplasm. asparagine synthase (glutamine-hydrolysing) (EC 6.3.5.4), encoded by Q6CVM7_KLULA.
- H2O + L-asparagine -> ammonium + L-aspartate in the cytoplasm. L-asparaginase (EC 3.5.1.1), encoded by Q6CQZ8_KLULA.
- carbamoyl phosphate + L-aspartate -> H+ + N-carbamoyl-L-aspartate + phosphate in the cytoplasm. aspartate carbamoyltransferase (EC 2.1.3.2, 6.3.5.5), encoded by Q6CN46_KLULA or Q6CLG5_KLULA.
- GTP + IMP + L-aspartate + 5.0505e-05 prot_Q6CQ65 -> adenylo-succinate + GDP + 2 H+ + phosphate in the cytoplasm. adenylosuccinate synthase (No1), encoded by PURA_KLULA.
- 2-oxoglutarate + L-aspartate -> pmet_r_0216 in the cytoplasm. aspartate transaminase (arm), encoded by Q6CJL3_KLULA or Q6CK45_KLULA.
- pmet_r_0216 + 8.6266e-07 prot_Q6CJL3 -> L-glutamate + oxaloacetate in the cytoplasm. aspartate transaminase (No1), encoded by Q6CJL3_KLULA.
- H+ + L-glutamate + 3.6075e-05 prot_Q6CT93 -> carbon dioxide + gamma-aminobutyrate in the cytoplasm. glutamate decarboxylase (No1), encoded by Q6CT93_KLULA.
- 2-oxoglutarate + gamma-aminobutyrate + 1.8038e-05 prot_Q6CJ86 -> L-glutamate + succinic semialdehyde in the cytoplasm. 4-aminobutyrate transaminase (No1), encoded by GABAT_KLULA.
- H2O + L-glutamate + NAD + 1.1574e-05 prot_Q6CRJ9 -> 2-oxoglutarate + ammonium + H+ + NADH in the cytoplasm. glutamate dehydrogenase (NAD) (No1), encoded by Q6CRJ9_KLULA.
- 2-oxoglutarate + ammonium + H+ + NADPH -> H2O + L-glutamate + NADP(+) in the cytoplasm. glutamate dehydrogenase (NADP) (EC 1.4.1.4), encoded by Q6CLT3_KLULA.
- ammonium + ATP + L-glutamate + 3.9124e-05 prot_Q874T6 -> ADP + H+ + L-glutamine + phosphate in the cytoplasm. glutamine synthetase (No1), encoded by GLNA_KLULA.
- 2-oxoglutarate + H+ + L-glutamine + NADH -> 2 L-glutamate + NAD in the cytoplasm. glutamate synthase (NADH2) (EC 1.4.1.14), encoded by Q6CMK0_KLULA.
- L-glutamate + oxaloacetate -> pmet_r_0216_REV in the cytoplasm. aspartate transaminase (reversible) (arm), encoded by Q6CJL3_KLULA or Q6CK45_KLULA.
- 4.8393e-07 prot_Q6CJL3 + pmet_r_0216_REV -> 2-oxoglutarate + L-aspartate in the cytoplasm. aspartate transaminase (reversible) (No1), encoded by Q6CJL3_KLULA.
- 2-oxoglutarate + erythro-4-hydroxy-L-glutamic acid -> 4-hydroxy-2-oxoglutarate + L-glutamate in the cytoplasm. L-erythro-4-hydroxyglutamate:2-oxoglutarate aminotransferase (EC 2.6.1.1), encoded by Q6CJL3_KLULA.
- 4.8393e-07 prot_Q6CK45 + pmet_r_0216_REV -> 2-oxoglutarate + L-aspartate in the cytoplasm. aspartate transaminase (reversible) (No2), encoded by Q6CK45_KLULA.
- D-fructose 6-phosphate + L-glutamine -> alpha-D-glucosamine 6-phosphate + L-glutamate in the cytoplasm. glutamine-fructose-6-phosphate transaminase (EC 2.6.1.16), encoded by Q6CK47_KLULA.
- 2 ATP + bicarbonate + H2O + L-glutamine -> pmet_r_0250 in the cytoplasm. carbamoyl-phosphate synthase (glutamine-hydrolysing) (arm), encoded by (Q6CN46_KLULA and CARA_KLULA) or (Q6CLG5_KLULA and CARA_KLULA).
- pmet_r_0250 + 3.8737e-05 prot_Q6CIQ1 + 3.8737e-05 prot_Q6CN46 -> 2 ADP + carbamoyl phosphate + 2 H+ + L-glutamate + phosphate in the cytoplasm. carbamoyl-phosphate synthase (glutamine-hydrolysing) (No1), encoded by Q6CN46_KLULA and CARA_KLULA.
- pmet_r_0250 + 3.8737e-05 prot_Q6CIQ1 + 3.8737e-05 prot_Q6CLG5 -> 2 ADP + carbamoyl phosphate + 2 H+ + L-glutamate + phosphate in the cytoplasm. carbamoyl-phosphate synthase (glutamine-hydrolysing) (No2), encoded by Q6CLG5_KLULA and CARA_KLULA.
- H2O + L-glutamine + PRPP + 0.0023148 prot_Q6CX97 -> 5-phosphoribosylamine + diphosphate + L-glutamate in the cytoplasm. phosphoribosylpyrophosphate amidotransferase (No1), encoded by Q6CX97_KLULA.
- H2O + NADP(+) + succinic semialdehyde -> pmet_r_1023 in the cytoplasm. succinate-semialdehyde dehydrogenase (NADP) (arm), encoded by Q6CMV1_KLULA or KLLA0_F12628g [Q6CK88_KLULA].
- pmet_r_1023 + 1.5783e-06 prot_Q6CMV1 -> 2 H+ + NADPH + succinate in the cytoplasm. succinate-semialdehyde dehydrogenase (NADP) (No1), encoded by Q6CMV1_KLULA.
- pmet_r_1023 + 1.5783e-06 prot_Q6CK88 -> 2 H+ + NADPH + succinate in the cytoplasm. succinate-semialdehyde dehydrogenase (NADP) (No2), encoded by KLLA0_F12628g [Q6CK88_KLULA].
- pmet_r_0216 + 8.6266e-07 prot_Q6CK45 -> L-glutamate + oxaloacetate in the cytoplasm. aspartate transaminase (No2), encoded by Q6CK45_KLULA.
- 2-oxoglutarate + L-aspartate -> L-glutamate + oxaloacetate in the peroxisome. aspartate transaminase (EC 2.6.1.1), encoded by Q6CJL3_KLULA.
- 3-(4-hydroxyphenyl)pyruvate + L-glutamate -> 2-oxoglutarate + L-tyrosine in the peroxisome. tyrosine transaminase (EC 2.6.1.1), encoded by Q6CJL3_KLULA.
- 2-oxoglutarate + erythro-4-hydroxy-L-glutamic acid -> 4-hydroxy-2-oxoglutarate + L-glutamate in the peroxisome. L-erythro-4-hydroxyglutamate:2-oxoglutarate aminotransferase (EC 2.6.1.1), encoded by Q6CJL3_KLULA.
- L-glutamate + oxaloacetate -> 2-oxoglutarate + L-aspartate in the peroxisome. aspartate transaminase (reversible) (EC 2.6.1.1), encoded by Q6CJL3_KLULA.
- 2-oxoglutarate + L-alanine -> L-glutamate + pyruvate in the mitochondrion. L-alanine transaminase (EC 2.6.1.2), encoded by KLLA0_F19162g [Q6CJE9_KLULA].
- L-glutamate + pyruvate -> 2-oxoglutarate + L-alanine in the mitochondrion. L-alanine transaminase (reversible) (EC 2.6.1.2), encoded by KLLA0_F19162g [Q6CJE9_KLULA].
- 2-oxoglutarate [mitochondrion] + erythro-4-hydroxy-L-glutamic acid [mitochondrion] + 8.6266e-07 prot_Q6CK45 [cytoplasm] -> 4-hydroxy-2-oxoglutarate [mitochondrion] + L-glutamate [mitochondrion]. L-erythro-4-hydroxyglutamate:2-oxoglutarate aminotransferase (No1), encoded by Q6CK45_KLULA.
- L-glutamate [mitochondrion] + oxaloacetate [mitochondrion] + 4.8393e-07 prot_Q6CK45 [cytoplasm] -> 2-oxoglutarate [mitochondrion] + L-aspartate [mitochondrion]. aspartate transaminase (No1), encoded by Q6CK45_KLULA.
- H+ [mitochondrion] + L-glutamate [mitochondrion] + NADH [mitochondrion] + 0.00018519 prot_F2Z666 [cytoplasm] -> 1-pyrroline-5-carboxylate [mitochondrion] + 2 H2O [mitochondrion] + NAD [mitochondrion]. 1-pyrroline-5-carboxylate dehydrogenase (reversible) (No1), encoded by F2Z666_KLULA.
- 1-pyrroline-5-carboxylate [mitochondrion] + 2 H2O [mitochondrion] + NAD [mitochondrion] + 0.00018519 prot_F2Z666 [cytoplasm] -> H+ [mitochondrion] + L-glutamate [mitochondrion] + NADH [mitochondrion]. 1-pyrroline-5-carboxylate dehydrogenase (No1), encoded by F2Z666_KLULA.
- 1-pyrroline-3-hydroxy-5-carboxylic acid [mitochondrion] + 2 H2O [mitochondrion] + NAD [mitochondrion] + 0.00018519 prot_F2Z666 [cytoplasm] -> erythro-4-hydroxy-L-glutamic acid [mitochondrion] + H+ [mitochondrion] + NADH [mitochondrion]. L-1-pyrroline-3-hydroxy-5-carboxylate dehydrogenase (No1), encoded by F2Z666_KLULA.
- erythro-4-hydroxy-L-glutamic acid [mitochondrion] + H+ [mitochondrion] + NADH [mitochondrion] + 0.00018519 prot_F2Z666 [cytoplasm] -> 1-pyrroline-3-hydroxy-5-carboxylic acid [mitochondrion] + 2 H2O [mitochondrion] + NAD [mitochondrion]. L-1-pyrroline-3-hydroxy-5-carboxylate dehydrogenase (reversible) (No1), encoded by F2Z666_KLULA.
- erythro-4-hydroxy-L-glutamic acid [mitochondrion] + 2 H+ [mitochondrion] + NADH [mitochondrion] + 0.00018519 prot_F2Z666 [cytoplasm] -> H2O [mitochondrion] + L-4-hydroxyglutamic semialdehyde [mitochondrion] + NAD [mitochondrion]. L-4-hydroxyglutamate semialdehyde dehydrogenase (reversible) (No1), encoded by F2Z666_KLULA.
- H2O [mitochondrion] + L-4-hydroxyglutamic semialdehyde [mitochondrion] + NAD [mitochondrion] + 0.00018519 prot_F2Z666 [cytoplasm] -> erythro-4-hydroxy-L-glutamic acid [mitochondrion] + 2 H+ [mitochondrion] + NADH [mitochondrion]. L-4-hydroxyglutamate semialdehyde dehydrogenase (No1), encoded by F2Z666_KLULA.